Regulation of FXIIa and plasma kallikrein activity

Organism: Canis familiaris
Source: Reactome R-CFA-9855719

Inferred computationally, by protein orthology, from the curated human pathway; names of forms and residue numbers follow that pathway's proteins.

Parent pathway: FXIIa activates plasma kallikrein-kinin system

PMID: 2579948, 22993391, 2578463, 26565070, 21304106, 29483100, 6910423

Steps, following the curated links (steps without a link are placed after those that make their inputs):

Reaction 1: SERPING1 is secreted
SERPING1 [endoplasmic reticulum lumen] => SERPING1 [extracellular region]
PMID: 30809526, 11435447, 3965505, 18613773, 2478540, 8329703, 20580091, 29233911, 2537870, 22312466, 9777421, 12475206, 21683246, 760802, 761607, 16737556, 3099750
Followed by: step 2

Reaction 2: kallikrein binds SERPING1
SERPING1 + Plasma kallikrein => kallikrein:C1Inh
Compartment: extracellular region
Where:
  Plasma kallikrein = complex of KLKB1(391-638), KLKB1(20-390)
  kallikrein:C1Inh = complex of SERPING1, Plasma kallikrein
PMID: 4178758, 2579948, 3756141, 6910423

Reaction 3: kallikrein + alpha2-macroglobulin -> kallikrein:alpha2-macrogloulin
A2M tetramer + Plasma kallikrein => kallikrein:alpha2-macroglobulin
Compartment: extracellular region
Where:
  A2M tetramer = complex of 4 A2M
  kallikrein:alpha2-macroglobulin = complex of A2M tetramer, Plasma kallikrein
PMID: 6203908, 2579948, 6910423
Follows, from another pathway: Exocytosis of platelet alpha granule contents (in Platelet degranulation)

Members (3): A2M, KLKB1, SERPING1